MapMan bin: Coenzyme metabolism > tetrahydrofolate metabolism > folyl-polyglutamate synthetase
Species: Trifolium pratense
Database: MapMan bin assignment (PLAZA 5.0)
Identifier: 7.5.6
Parent bin: Coenzyme metabolism > tetrahydrofolate metabolism

Genes assigned to this bin (3):
- TPR.G10326
- TPR.G19653
- TPR.G25838
